# Protein biosynthesis > ribosome biogenesis > small ribosomal subunit (SSU) > SSU processome > pre-40S ribosomal subunit nuclear export > protein kinase (RIO2)

Organism: Oryza sativa ssp. japonica
Source: MapMan bin assignment (PLAZA 5.0)

Genes assigned to this bin (1):
- LOC4324901 (serine/threonine-protein kinase rio2)

Identifier: 17.1.3.2.2.3
Parent bin: Protein biosynthesis > ribosome biogenesis > small ribosomal subunit (SSU) > SSU processome > pre-40S ribosomal subunit nuclear export
